# Cell cycle organisation > mitosis and meiosis > chromosome segregation > microtubule destabilizing motor protein (Kinesin-13)

Organism: Oryza sativa ssp. indica
Source: MapMan bin assignment (PLAZA 5.0)

Genes assigned to this bin (2):
- OsR498G0101575300.01
- OsR498G0509767100.01

Identifier: 13.3.2.4
Parent bin: Cell cycle organisation > mitosis and meiosis > chromosome segregation
